# Glutathione metabolism - Nostocoides sp. HKS02
KEGG pathway teh00480
Organism: Nostocoides sp. HKS02 (Prokaryotes > Bacteria > Actinomycetota > Nostocoides)
Genes are placed on KEGG's reference pathway by orthology. The organism may not use every step.
Class: Metabolism > Metabolism of other amino acids

## Reactions
- 5-Oxoproline => L-Glutamate. ATP + 5-Oxoproline + 2 H2O <=> ADP + Orthophosphate + L-Glutamate (R00251, EC 3.5.2.9). Catalysed by 5-oxoprolinase (ATP-hydrolysing) subunit A: pxpA (GKE56_01225).
- Glutathione => Cys-Gly + L-Glutamate. Glutathione + H2O <=> Cys-Gly + L-Glutamate (R00494, EC 3.4.19.13). Catalysed by gamma-glutamyltranspeptidase / glutathione hydrolase: GKE56_13195, ggt (GKE56_02500).
- Cys-Gly => Glycine + L-Cysteine. Cys-Gly + H2O <=> L-Cysteine + Glycine (R00899, EC 3.4.11.1, 3.4.11.2). Catalysed by leucyl aminopeptidase: GKE56_09935, GKE56_06620; aminopeptidase N: pepN (GKE56_10690).
- Glutathione + L-Amino acid => (5-L-Glutamyl)-L-amino acid + Cys-Gly. Glutathione + L-Amino acid <=> Cys-Gly + (5-L-Glutamyl)-L-amino acid (R01262, EC 2.3.2.2). Catalysed by gamma-glutamyltranspeptidase / glutathione hydrolase: GKE56_13195, ggt.
- R-S-Glutathione => R-S-Cysteinylglycine + L-Glutamate. R-S-Glutathione + H2O <=> R-S-Cysteinylglycine + L-Glutamate (R03916, EC 2.3.2.2). Catalysed by gamma-glutamyltranspeptidase / glutathione hydrolase: GKE56_13195, ggt.
- R-S-Cysteinylglycine => S-Substituted L-cysteine + Glycine. R-S-Cysteinylglycine + H2O <=> S-Substituted L-cysteine + Glycine (R04951, EC 3.4.11.1, 3.4.11.2). Catalysed by leucyl aminopeptidase: GKE56_09935, GKE56_06620; aminopeptidase N: pepN.
- NADP+ => NADPH. Isocitrate + NADP+ <=> 2-Oxoglutarate + CO2 + NADPH + H+ (R00267, EC 1.1.1.42). Catalysed by isocitrate dehydrogenase: GKE56_00205.
- NADP+ => NADPH. beta-D-Glucose 6-phosphate + NADP+ <=> D-Glucono-1,5-lactone 6-phosphate + NADPH + H+ (R02736, EC 1.1.1.363, 1.1.1.49). Catalysed by glucose-6-phosphate 1-dehydrogenase: GKE56_00490, zwf (GKE56_12660), GKE56_04070.
